A KEGG organism pathway
Organism: Leishmania martiniquensis (Eukaryotes > Protists > Euglenozoa > Kinetoplasts)
Derived from the reference map by orthology, which does not show that the pathway is active here.

[Reaction sequence 1]
(1) Glycine + Lipoylprotein <=> [Protein]-S8-aminomethyldihydrolipoyllysine + CO2 (R03425, EC 1.4.4.2). Catalysed by glycine cleavage system P protein (glycine dehydrogenase): LSCM1_04006 (92514044).
(2) [Protein]-S8-aminomethyldihydrolipoyllysine + Tetrahydrofolate <=> Dihydrolipoylprotein + 5,10-Methylenetetrahydrofolate + Ammonia (R04125, EC 2.1.2.10). Catalysed by glycine cleavage system T protein (aminomethyltransferase): LSCM1_00409 (92510573).
(3) Dihydrolipoylprotein => Lipoylprotein. Dihydrolipoylprotein + NAD+ <=> Lipoylprotein + NADH + H+ (R03815, EC 1.8.1.4). Catalysed by dihydrolipoyl dehydrogenase: LSCM1_01574 (92511690), LSCM1_01993 (92512100), LSCM1_04471 (92514490).
(4) From the substrate of step 2: Glycine + Tetrahydrofolate => Ammonia + 5,10-Methylenetetrahydrofolate. Glycine + Tetrahydrofolate + NAD+ <=> 5,10-Methylenetetrahydrofolate + Ammonia + CO2 + NADH + H+ (R01221, EC 1.4.1.27). Catalysed by glycine cleavage system P protein (glycine dehydrogenase): LSCM1_04006; dihydrolipoyl dehydrogenase: LSCM1_01574, LSCM1_01993, LSCM1_04471; glycine cleavage system T protein (aminomethyltransferase): LSCM1_00409; glycine cleavage system H protein: LSCM1_01235 (92511370).

[Reaction sequence 2 (genes listed for only part of it)]
(1) L-Aspartate => 4-Phospho-L-aspartate. Reaction R00480. No gene is listed for this step.
(2) 4-Phospho-L-aspartate => L-Aspartate 4-semialdehyde. Reaction R02291. No gene is listed for this step.
(3) L-Aspartate 4-semialdehyde <=> L-Homoserine. L-Homoserine + NAD+ <=> L-Aspartate 4-semialdehyde + NADH + H+ (R01773, EC 1.1.1.3). Catalysed by homoserine dehydrogenase: LSCM1_07282 (92517171). Alternatively: L-Homoserine + NADP+ <=> L-Aspartate 4-semialdehyde + NADPH + H+ (R01775, EC 1.1.1.3). Catalysed by homoserine dehydrogenase: LSCM1_07282.
(4) L-Homoserine => O-Phospho-L-homoserine. ATP + L-Homoserine <=> ADP + O-Phospho-L-homoserine (R01771, EC 2.7.1.39). Catalysed by homoserine kinase: LSCM1_03931 (92513974).
(5) O-Phospho-L-homoserine => L-Threonine. O-Phospho-L-homoserine + H2O <=> L-Threonine + Orthophosphate (R01466, EC 4.2.3.1). Catalysed by threonine synthase: LSCM1_04835 (92514835).

[Further reactions]
* Glycine <=> L-Serine. 5,10-Methylenetetrahydrofolate + Glycine + H2O <=> Tetrahydrofolate + L-Serine (R00945, EC 2.1.2.1). Catalysed by glycine hydroxymethyltransferase: LSCM1_03268 (92513326), LSCM1_04930 (92514924).
* L-Serine => Pyruvate. L-Serine <=> Pyruvate + Ammonia (R00220, EC 4.3.1.19). Catalysed by threonine dehydratase: LSCM1_07237 (92517132).
* L-Serine + L-Homocysteine => L-Cystathionine. L-Serine + L-Homocysteine <=> L-Cystathionine + H2O (R01290, EC 4.2.1.22). Catalysed by cystathionine beta-synthase: LSCM1_05503 (92515470).
* L-Threonine <=> Glycine. L-Threonine <=> Glycine + Acetaldehyde (R00751, EC 4.1.2.48). Catalysed by threonine aldolase: LSCM1_08188 (92518038).
* Glycine <=> L-Allothreonine. L-Allothreonine <=> Glycine + Acetaldehyde (R06171, EC 4.1.2.48). Catalysed by threonine aldolase: LSCM1_08188.
* L-Threonine => 2-Oxobutanoate. L-Threonine <=> 2-Oxobutanoate + Ammonia (R00996, EC 4.3.1.19). Catalysed by threonine dehydratase: LSCM1_07237.
* L-Serine <=> D-Serine (R00589, EC 5.1.1.18). Catalysed by serine racemase: LSCM1_07981 (92517840).
* L-Serine => L-Cysteine. L-Serine + Hydrogen sulfide <=> L-Cysteine + H2O (R00891, EC 4.2.1.22). Catalysed by cystathionine beta-synthase: LSCM1_05503.
* 2-Phospho-D-glycerate <=> 3-Phospho-D-glycerate (R01518, EC 5.4.2.12). Catalysed by 2,3-bisphosphoglycerate-independent phosphoglycerate mutase: LSCM1_00710 (92510864).

Name of this pathway: Glycine, serine and threonine metabolism - Leishmania martiniquensis
KEGG pathway lmat00260
Class: Metabolism > Amino acid metabolism

[Modules complete in this genome]
* Glycine cleavage system (M00621)
